# Cell division > DNA replication > organelle machinery > single-stranded DNA (ssDNA) maintenance > ssDNA-binding protein (SSB)

Organism: Chenopodium quinoa
Source: MapMan bin assignment (MapMan store resource 546)

Genes assigned to this bin (4):
aur62032179-ra, aur62000718-ra, aur62036939-ra, aur62005246-ra

Identifier: 13.1.6.5.1
Parent bin: Cell division > DNA replication > organelle machinery > single-stranded DNA (ssDNA) maintenance
